A KEGG organism pathway
Organism: Haemophilus sp. oral taxon 036 (Prokaryotes > Bacteria > other Gammaproteobacteria > Haemophilus)
Genes are placed on KEGG's reference pathway by orthology. The organism may not use every step.

## Reaction sequence 1
1. D-Galactose <=> alpha-D-Galactose (R10619, EC 5.1.3.3). Catalysed by aldose 1-epimerase: galM (C3V42_06860).
2. alpha-D-Galactose => alpha-D-Galactose 1-phosphate. ATP + alpha-D-Galactose <=> ADP + alpha-D-Galactose 1-phosphate (R01092, EC 2.7.1.6). Catalysed by galactokinase: C3V42_06865.
3. alpha-D-Galactose 1-phosphate + UDP-glucose <=> UDP-alpha-D-galactose + D-Glucose 1-phosphate. UDP-glucose + alpha-D-Galactose 1-phosphate <=> D-Glucose 1-phosphate + UDP-alpha-D-galactose (R00955, EC 2.7.7.12). Catalysed by UDPglucose--hexose-1-phosphate uridylyltransferase: C3V42_06870.
4. UDP-alpha-D-galactose <=> UDP-glucose. UDP-glucose <=> UDP-alpha-D-galactose (R00291, EC 5.1.3.2). Catalysed by UDP-glucose 4-epimerase: galE (C3V42_03355).

## Further reactions
  D-Tagatose 6-phosphate <=> D-Tagatose 1,6-bisphosphate. D-Tagatose 6-phosphate + ATP <=> D-Tagatose 1,6-bisphosphate + ADP (R03236, EC 2.7.1.11). Catalysed by 6-phosphofructokinase 1: pfkA (C3V42_06525).
  D-Tagatose 6-phosphate <=> D-Tagatose 1,6-bisphosphate. CTP + D-Tagatose 6-phosphate <=> CDP + D-Tagatose 1,6-bisphosphate (R03237, EC 2.7.1.11). Catalysed by 6-phosphofructokinase 1: pfkA.
  D-Tagatose 6-phosphate <=> D-Tagatose 1,6-bisphosphate. UTP + D-Tagatose 6-phosphate <=> UDP + D-Tagatose 1,6-bisphosphate (R03238, EC 2.7.1.11). Catalysed by 6-phosphofructokinase 1: pfkA.
  D-Tagatose 6-phosphate <=> D-Tagatose 1,6-bisphosphate. ITP + D-Tagatose 6-phosphate <=> IDP + D-Tagatose 1,6-bisphosphate (R03239, EC 2.7.1.11). Catalysed by 6-phosphofructokinase 1: pfkA.
  Sucrose => D-Glucose + D-Fructose. Sucrose + H2O <=> D-Fructose + D-Glucose (R00801, EC 3.2.1.26). Catalysed by beta-fructofuranosidase: C3V42_07785.
  Raffinose => Melibiose. Raffinose + H2O <=> Melibiose + D-Fructose (R02410, EC 3.2.1.26). Catalysed by beta-fructofuranosidase: C3V42_07785.
  Stachyose => D-Gal alpha 1->6D-Gal alpha 1->6D-Glucose. Stachyose + H2O <=> D-Gal alpha 1->6D-Gal alpha 1->6D-Glucose + D-Fructose (R03635, EC 3.2.1.26). Catalysed by beta-fructofuranosidase: C3V42_07785.
  D-Glucose 1-phosphate <=> UDP-glucose. UTP + D-Glucose 1-phosphate <=> Diphosphate + UDP-glucose (R00289, EC 2.7.7.9). Catalysed by UTP--glucose-1-phosphate uridylyltransferase: galU (C3V42_03395).

Name of this pathway: Galactose metabolism - Haemophilus sp. oral taxon 036
KEGG pathway hay00052
Class: Metabolism > Carbohydrate metabolism

## Modules complete in this genome
  Galactose degradation, Leloir pathway, galactose => alpha-D-glucose-1P (M00632)
  UDP-Gal biosynthesis, Gal => UDP-Gal (M00554)
